Pantothenate and CoA Biosynthesis (PW124165)

Organism: Arabidopsis thaliana
Category: Metabolic

Reactions among these elements:
1. 2 Pyruvic acid => (S)-2-Acetolactate + Carbon dioxide; catalysed by acetolactate synthase (CSR1, VAT1, AT2G31810)
2. 4'-Phosphopantothenoylcysteine => Pantetheine 4'-phosphate + Carbon dioxide; catalysed by Phosphopantothenoylcysteine decarboxylase
3. Dephospho-CoA + Adenosine triphosphate => Hydrogen Ion + Adenosine diphosphate + Coenzyme A; catalysed by dephospho-CoA kinase
4. Pantothenic acid + Adenosine triphosphate => D-4'-Phosphopantothenate + Adenosine diphosphate; catalysed by Pantothenate kinase 1
5. Dihydrouracil + Water <=> Ureidopropionic acid; catalysed by Dihydropyrimidinase
6. Ureidopropionic acid + Water <=> β-Alanine + Carbon dioxide + Ammonia; catalysed by Beta-ureidopropionase

Proteins:
Acetolactate synthase, chloroplastic (CSR1, P17597); acetolactate synthase small subunit 1 (VAT1, Q9FFF4); acetolactate synthase small subunit 2 (AT2G31810, Q93YZ7); Branched-chain-amino-acid aminotransferase 2, chloroplastic (BCAT-2, Q9M439); Pantothenate kinase 1 (PANK1, O80765); 3-methyl-2-oxobutanoate hydroxymethyltransferase; Phosphopantothenate--cysteine ligase; Phosphopantothenoylcysteine decarboxylase; Alkaline-phosphatase-like family protein; Dephospho-CoA kinase; Dihydropyrimidinase; Beta-ureidopropionase; ALDEHYDE DEHYDROGENASE; Polyamine oxidase 

Genes in the diagram:
KPHMT1, PYD1, PYD2, ALDH2B7, PAO4

Compounds and other labels in the diagram:
(R)-2,3-Dihydroxy-isovalerate; (S)-2-Acetolactate; 2-(a-Hydroxyethyl)thiamine diphosphate; 2-dehydropantoate; 3-Aminopropionaldehyde; 4'-Phosphopantothenoylcysteine; 5,10-Methylene-THF; [4Fe-4S] cluster; Adenosine diphosphate; Adenosine monophosphate; Adenosine triphosphate; Ammonia; Carbon dioxide; Coenzyme A; D-4'-Phosphopantothenate; Dephospho-CoA; Dihydrouracil; Diphosphoric acid; FAD; Hydrogen Ion; Hydrogen peroxide; L-Cysteine; L-Glutamic acid; L-Valine; NAD; NADH; NADP; NADPH; Oxoglutaric acid; Oxygen; Pantetheine 4'-phosphate; Pantothenic acid; Putrescine; Pyruvic acid; Spermidine; Tetrahydrofolic acid; Thiamine pyrophosphate; Uracil; Ureidopropionic acid; Water; Zinc (II) ion; β-Alanine

Description:
"Pantothenate (vitamin B5) is a precursor to coenzyme A, which is an essential requirement for the metabolism of carbohydrates and fatty acids. The final step of bacterial and eukaryotic pantothenate biosynthesis is catalyzed by pantothenate synthetase (PTS), which is encoded by a single gene in Arabidopsis thaliana (AtPTS)." This pathway takes place in various organisms inside the Arabidopsis thaliana. Chloroplast, Mitochondrion, Peroxisome, Endoplasmic reticulum and Vacuole are all organisms involved in this process. This pathway is connected to other reactions such as the metabolism of Alanine, aspartate and glutamate, Cysteine and methionine and Arginine and proline. As examples of the reactions happening in this pathway, the following reactions can be mentioned: Pyruvic acid catalyzes into (S)-2-Acetolactate via Acetolactate synthase and its 2 subunits. This product catalyzes to (R)-2,3-Dihydroxy-isovalerate by Ketol-acid reductoisomerase and then it catalyzes into 3-Methyl-2-oxobutanoic acid by Dihydroxy-acid dehydratase. All of these reactions take place in the Chloroplast of Arabidopsis thaliana. 3-Methyl-2-oxobutanoic acid transports into the mitochondrion and catalyzes into either 2-Dehydropantoate (by 3-methyl-2-oxobutanoate hydroxymethyltransferase 1) or L-Valine ( by Branched-chain-amino-acid aminotransferase 2) inside the Mitochondrion.

References:
PMID 17932772